EMBL GEMs Nocardia tenerifensis NBRC 101015: Pentose phosphate pathway
Organism: Nocardia tenerifensis NBRC 101015
9 reactions and 11 genes.
The model file names no subsystems; reactions are grouped by the subsystem or pathway that their identifiers have in BiGG, VMH, KEGG or MetaCyc, so a group may be only a fragment of its pathway.

1. 2-dehydro-3-deoxy-phosphogluconate aldolase (EDA), EC 4.1.2.55
   2-Dehydro-3-deoxy-D-gluconate 6-phosphate -> Glyceraldehyde 3-phosphate + Pyruvate  (cytosol)
   Genes: WP_085998165.1

2. Transaldolase (TALA), EC 2.2.1.2
   Glyceraldehyde 3-phosphate + Sedoheptulose 7-phosphate <-> D-Erythrose 4-phosphate + D-Fructose 6-phosphate  (cytosol)
   Genes: WP_040736270.1

3. Transketolase (TKT2), EC 2.2.1.1
   D-Erythrose 4-phosphate + D-Xylulose 5-phosphate <-> D-Fructose 6-phosphate + Glyceraldehyde 3-phosphate  (cytosol)
   Genes: WP_040736269.1

4. Transketolase (TKT1), EC 2.2.1.1
   Alpha-D-Ribose 5-phosphate + D-Xylulose 5-phosphate <-> Glyceraldehyde 3-phosphate + Sedoheptulose 7-phosphate  (cytosol)
   Genes: WP_040736269.1

5. Glucose 6-phosphate dehydrogenase (G6PDH2r), EC 1.1.1.49
   D-Glucose 6-phosphate + NADP+ <-> 6-phospho-D-glucono-1,5-lactone + H+ + NADPH  (cytosol)
   Genes: WP_085998220.1

6. 6-phosphogluconolactonase (PGL), EC 3.1.1.31
   6-phospho-D-glucono-1,5-lactone + H2O -> 6-Phospho-D-gluconate + H+  (cytosol)
   Genes: WP_040736273.1 or WP_040741234.1

7. Phosphogluconate dehydrogenase (GND), EC 1.1.1.44
   6-Phospho-D-gluconate + NADP+ -> CO2 + NADPH + D-Ribulose 5-phosphate  (cytosol)
   Genes: WP_040739856.1 or WP_040741257.1

8. Ribulose 5-phosphate 3-epimerase (RPE), EC 5.1.3.1
   D-Ribulose 5-phosphate <-> D-Xylulose 5-phosphate  (cytosol)
   Genes: WP_040736356.1

9. Ribose-5-phosphate isomerase (RPI), EC 5.3.1.6
   Alpha-D-Ribose 5-phosphate <-> D-Ribulose 5-phosphate  (cytosol)
   Genes: WP_040732748.1 or WP_040739643.1

Genes: WP_085998165.1, WP_085998220.1, WP_040739856.1, WP_040741257.1, WP_040736273.1, WP_040741234.1, WP_040736356.1, WP_040732748.1, WP_040739643.1, WP_040736270.1, WP_040736269.1